pyridoxal 5'-phosphate biosynthesis II

Organism: Trifolium pratense
Source: RedcloverCyc enzyme list, placed on PMN pathways by enzyme name (computationally predicted pathway/genome database)

Steps:
1. aldehydo-D-ribose 5-phosphate + D-glyceraldehyde 3-phosphate + L-glutamine => H+ + pyridoxal 5'-phosphate + L-glutamate + phosphate + 3 H2O (EC 4.3.3.6; RXN-11322)
   enzyme: pyridoxal 5'-phosphate synthase, encoded by TP57577_TGAC_V2_GENE13337, TP57577_TGAC_V2_GENE17696, TP57577_TGAC_V2_GENE4575

Genes (3): TP57577_TGAC_V2_GENE13337, TP57577_TGAC_V2_GENE17696, TP57577_TGAC_V2_GENE4575

Identifier: PWY-6466
Synonyms: vitamin B6 biosynthesis
Pathway class: Vitamin B6 Biosynthesis
Linked pathways: pyridoxal 5'-phosphate -> 4-amino-2-methyl-5-diphosphomethylpyrimidine biosynthesis II; D-glyceraldehyde 3-phosphate -> Glycolysis; D-ribose 5-phosphate -> pentose phosphate pathway (non-oxidative branch); L-glutamine -> L-glutamine biosynthesis I
Evidence in the reference record: experimental
References: PMID 20919991, 15771487, 16157873, 19523954, 14764090, 12271461, 12649274, 9791124

Summary (from the reference record of this pathway):
Pyridoxal-5'-phosphate (PLP, vitamin B6) is an essential cofactor in all living systems [PMID 7748903]. It plays an important role in amino acid and carbohydrate metabolism and has also been implicated in singlet oxygen resistance [PMID 11701851]. Some anaerobic bacteria, such as E. coli, synthsize pyridoxal 5'-phosphate from D-erythrose-4-phosphate and 1-deoxy-D-xylulose 5-phosphate in a multistep pathway, as described in pyridoxal 5'-phosphate biosynthesis I in MetaCyc. However, most bacteria, as well as archaebacteria, fungi, and plants synthesize PLP in a single complex reaction, as described in here. The reaction is catalyzed by the pyridoxal 5'-phosphate synthase complex, a dimeric complex that includes two different subunits [PMID 16030023]. The glutamine hydrolase subunit (encoded by pdxT) catalyzes the hydrolysis of L-glutamine, producing L-glutamate and ammonia [PMID 14585832]. The ammonia is not released from the enzyme - instead, it is channeled to the active site of the synthase subunit (pdxS) by a 100Å tunnel. The synthase subunit (Pdx1, pdxS) condenses the ammonium with D-ribose-5-phosphate and D-glyceraldehyde-3-phosphate in a complex series of reactions and produces pyridoxal 5'-phosphate [PMID 18271580]. The purified proteins have been used in vitro in a reconstituted system [PMID 15771487], and a detailed model for the enzyme's mechanism has been suggested [PMID 17189272, 18271580, 18260082, 18516049].
